IMP biosynthesis via salvage pathway in Paenibacillus aquistagni

Class: Purine metabolism. Proteins placed by automatic annotation (unreviewed entries).

Sub-pathway: IMP from hypoxanthine
Step 1 of 1: hypoxanthine phosphoribosyltransferase (EC 2.4.2.8). Genes: SAMN06295960_4841 (A0A1X7M0K1)
  GMP + diphosphate = guanine + 5-phospho-alpha-D-ribose 1-diphosphate [RHEA:25424]
  IMP + diphosphate = hypoxanthine + 5-phospho-alpha-D-ribose 1-diphosphate [RHEA:17973]
